Mannan Metabolism in Microbacterium hominis NBRC 15708
Subsystem of EMBL GEMs Microbacterium hominis NBRC 15708, a genome-scale metabolic model of Microbacterium hominis NBRC 15708. It holds 3 reactions and 1 gene.
The model file names no subsystems; reactions are grouped by the subsystem or pathway that their identifiers have in BiGG, VMH, KEGG or MetaCyc, so a group may be only a fragment of its pathway.

1. Mannase (MANA3)
   H2O + Mannotetraose => D-Mannose + Mannotriose (beta-1,4)  (cytosol)
   Genes: WP_061782088.1

2. Mannase (MANA2)
   H2O + Mannotriose (beta-1,4) => D-Mannose + Mannobiose (beta-1,4)  (cytosol)
   Genes: WP_061782088.1

3. Mannase (MANA1)
   H2O + Mannobiose (beta-1,4) => 2 D-Mannose  (cytosol)
   Genes: WP_061782088.1